A KEGG organism pathway
Organism: Sphingobium indicum UT26S (Prokaryotes > Bacteria > Alphaproteobacteria > Sphingobium)
Projected from a reference pathway through KEGG orthologs, so not all of it need apply to this organism.

Reactions
- Delta7-Avenasterol => 5-Dehydroavenasterol. Delta7-Avenasterol + 2 Ferrocytochrome b5 + Oxygen + 2 H+ <=> 5-Dehydroavenasterol + 2 Ferricytochrome b5 + 2 H2O (R07486, EC 1.14.19.20). Catalysed by Delta7-sterol 5-desaturase: SJA_C1-28960.
- Episterol => 5-Dehydroepisterol. Episterol + 2 Ferrocytochrome b5 + Oxygen + 2 H+ <=> 5-Dehydroepisterol + 2 Ferricytochrome b5 + 2 H2O (R07491, EC 1.14.19.20). Catalysed by Delta7-sterol 5-desaturase: SJA_C1-28960.
- Lathosterol => 7-Dehydrocholesterol. Lathosterol + 2 Ferrocytochrome b5 + Oxygen + 2 H+ <=> 7-Dehydrocholesterol + 2 Ferricytochrome b5 + 2 H2O (R07215, EC 1.14.19.20). Catalysed by Delta7-sterol 5-desaturase: SJA_C1-28960.
- Episterol => 5,7,24(28)-Ergostatrienol. Episterol + 2 Ferrocytochrome b5 + Oxygen + 2 H+ <=> 5,7,24(28)-Ergostatrienol + 2 Ferricytochrome b5 + 2 H2O (R07505). Catalysed by Delta7-sterol 5-desaturase: SJA_C1-28960.

Compounds on the reference map, across all species
Cholesterol; trans,trans-Farnesyl diphosphate; Squalene; (S)-2,3-Epoxysqualene; 7-Dehydrocholesterol; Lathosterol; Calcidiol; Calcitriol; Ergosterol; Lanosterol; beta-Sitosterol; Campesterol; Desmosterol; Cycloartenol; Obtusifoliol; Cycloeucalenol; Cholesterol ester; Presqualene diphosphate; 5alpha-Cholest-8-en-3beta-ol; Fecosterol; 4alpha-Methylzymosterol; 7-Dehydrodesmosterol; 14-Demethyllanosterol; 24,25-Dihydrolanosterol; Zymosterol; 5alpha-Cholesta-7,24-dien-3beta-ol; Ergosta-5,7,22,24(28)-tetraen-3beta-ol; Vitamin D2; Stigmasterol; Vitamin D3; Secalciferol; Brassicasterol; Isofucosterol; 24-Methylidenecycloartanol; 4,4-Dimethyl-5alpha-cholesta-8,14,24-trien-3beta-ol; 4alpha-Methyl-5alpha-ergosta-8,14,24(28)-trien-3beta-ol; 24-Methylenelophenol; 24-Ethylidenelophenol; 4alpha-Methylfecosterol; Episterol; 5-Dehydroepisterol; 24-Methylenecholesterol; Delta7-Avenasterol; 5-Dehydroavenasterol; 4alpha-Methylzymosterol-4-carboxylate; 3-Keto-4-methylzymosterol; 4,4-Dimethyl-5alpha-cholesta-8-en-3beta-ol; Calcitetrol; 24-epi-Campesterol; 4alpha-Carboxy-5alpha-cholesta-8,24-dien-3beta-ol; 3beta-Hydroxy-4beta,14alpha-dimethyl-9beta,19-cyclo-5alpha-ergost-24(24(1))-en-4alpha-carboxylate; 3beta-Hydroxyergosta-7,24(24(1))-dien-4alpha-carboxylate; 4alpha-Carboxy-stigmasta-7,24(24(1))-dien-3beta-ol; Cycloeucalenone; Episterone; Avenastenone; Zymosterone

This pathway is Steroid biosynthesis - Sphingobium indicum UT26S.
KEGG pathway sjp00100
Class: Metabolism > Lipid metabolism

Related pathways
- Terpenoid backbone biosynthesis; Steroid degradation
